Carbamoyl phosphate degradation in Brevibacillus laterosporus LMG 15441

Class: Metabolic intermediate metabolism. Proteins placed by automatic annotation (unreviewed entries).

Sub-pathway: CO(2) and NH(3) from carbamoyl phosphate
Step 1 of 1: carbamate kinase (EC 2.7.2.2). Genes: BRLA_c022510 (A0A075R1W0)
  hydrogencarbonate + NH4(+) + ATP = carbamoyl phosphate + ADP + H2O + H(+) [RHEA:10152]
